Pathway: Carbon fixation pathways in prokaryotes - Mucilaginibacter sabulilitoris
KEGG pathway msab00720
Organism: Mucilaginibacter sabulilitoris (Prokaryotes > Bacteria > Bacteroidota > Mucilaginibacter)
Genes are placed on KEGG's reference pathway by orthology. The organism may not use every step.
Class: Metabolism > Energy metabolism

[Reactions]
* Acetyl-CoA => Malonyl-CoA. ATP + Acetyl-CoA + HCO3- <=> ADP + Orthophosphate + Malonyl-CoA (R00742, EC 6.4.1.2). Catalysed by acetyl-CoA carboxylase, biotin carboxylase subunit: accC (SNE25_03730), accC (SNE25_13965); acetyl-CoA carboxylase carboxyl transferase subunit alpha: SNE25_07500; acetyl-CoA carboxylase carboxyl transferase subunit beta: accD (SNE25_17895); acetyl-CoA carboxylase biotin carboxyl carrier protein: accB (SNE25_03735).
* (S)-Methylmalonyl-CoA => (R)-Methylmalonyl-CoA. (R)-Methylmalonyl-CoA <=> (S)-Methylmalonyl-CoA (R02765, EC 5.1.99.1). Catalysed by methylmalonyl-CoA/ethylmalonyl-CoA epimerase: mce (SNE25_22950).
* (R)-Methylmalonyl-CoA <=> Succinyl-CoA (R00833, EC 5.4.99.2). Catalysed by methylmalonyl-CoA mutase, N-terminal domain: SNE25_31805; methylmalonyl-CoA mutase, C-terminal domain: SNE25_01370.
* Succinate <=> Fumarate. Quinone + Succinate <=> Hydroquinone + Fumarate (R02164, EC 1.3.5.1). Catalysed by succinate dehydrogenase flavoprotein subunit: SNE25_01405; succinate dehydrogenase iron-sulfur subunit: SNE25_01410; succinate dehydrogenase cytochrome b subunit: SNE25_01400.
* Fumarate <=> (S)-Malate. (S)-Malate <=> Fumarate + H2O (R01082, EC 4.2.1.2). Catalysed by fumarate hydratase, class II: fumC (SNE25_01245).
* Acetoacetyl-CoA => Acetyl-CoA. 2 Acetyl-CoA <=> CoA + Acetoacetyl-CoA (R00238, EC 2.3.1.9). Catalysed by acetyl-CoA C-acetyltransferase: SNE25_24595.
* Phosphoenolpyruvate => Oxaloacetate. Orthophosphate + Oxaloacetate <=> H2O + Phosphoenolpyruvate + CO2 (R00345, EC 4.1.1.31). Catalysed by phosphoenolpyruvate carboxylase: SNE25_14060.
* Succinate => Succinyl-CoA. ATP + Succinate + CoA <=> ADP + Orthophosphate + Succinyl-CoA (R00405, EC 6.2.1.5). Catalysed by succinyl-CoA synthetase alpha subunit: sucD (SNE25_28575); succinyl-CoA synthetase beta subunit: sucC (SNE25_11750).
* 2-Oxoglutarate => Isocitrate. Isocitrate + NADP+ <=> 2-Oxoglutarate + CO2 + NADPH + H+ (R00267, EC 1.1.1.42). Catalysed by isocitrate dehydrogenase: SNE25_13875, SNE25_27725.
* Isocitrate => cis-Aconitate. Isocitrate <=> cis-Aconitate + H2O (R01900, EC 4.2.1.3). Catalysed by aconitate hydratase A / 2-methylisocitrate dehydratase: SNE25_30055.
* cis-Aconitate => Citrate. Citrate <=> cis-Aconitate + H2O (R01325, EC 4.2.1.3). Catalysed by aconitate hydratase A / 2-methylisocitrate dehydratase: SNE25_30055.
* 10-Formyltetrahydrofolate => 5,10-Methenyltetrahydrofolate. 5,10-Methenyltetrahydrofolate + H2O <=> 10-Formyltetrahydrofolate + H+ (R01655, EC 3.5.4.9). Catalysed by methylenetetrahydrofolate dehydrogenase (NADP+) / methenyltetrahydrofolate cyclohydrolase: SNE25_17600.
* 5,10-Methenyltetrahydrofolate => 5,10-Methylenetetrahydrofolate. 5,10-Methylenetetrahydrofolate + NADP+ <=> 5,10-Methenyltetrahydrofolate + NADPH (R01220, EC 1.5.1.5). Catalysed by methylenetetrahydrofolate dehydrogenase (NADP+) / methenyltetrahydrofolate cyclohydrolase: SNE25_17600.
* 5,10-Methylenetetrahydrofolate => 5-Methyltetrahydrofolate. 5-Methyltetrahydrofolate + NAD+ <=> 5,10-Methylenetetrahydrofolate + NADH + H+ (R07168, EC 1.5.1.54). Catalysed by methylenetetrahydrofolate reductase (NADH): metF (SNE25_01120).
* Acetate => Acetyl-CoA. ATP + Acetate + CoA <=> AMP + Diphosphate + Acetyl-CoA (R00235, EC 6.2.1.1). Catalysed by acetyl-CoA synthetase: acs (SNE25_31000).
